MapMan bin: Cell cycle organisation > mitosis and meiosis > chromosome segregation > centromere assembly and maintenance > centromere maintenance factor (GIP)
Species: Punica granatum
Database: MapMan bin assignment (PLAZA 5.0)
Identifier: 13.3.2.2.2
Parent bin: Cell cycle organisation > mitosis and meiosis > chromosome segregation > centromere assembly and maintenance

Genes assigned to this bin (1):
- PGR142G2854
